Menaquinone biosynthesis in Methylophaga sulfidovorans

Class: Quinol/quinone metabolism. Proteins placed by automatic annotation (unreviewed entries).

Sub-pathway: menaquinol from 1,4-dihydroxy-2-naphthoate
Step 2 of 2: demethylmenaquinone methyltransferase (EC 2.1.1.163); 2-methoxy-6-polyprenyl-1,4-benzoquinol methylase (EC 2.1.1.201). Genes: ubiE (SAMN04488079_1058, A0A1I3WT19)
  a 2-demethylmenaquinol + S-adenosyl-L-methionine = a menaquinol + S-adenosyl-L-homocysteine + H(+) [RHEA:42640]
  a 2-methoxy-6-(all-trans-polyprenyl)benzene-1,4-diol + S-adenosyl-L-methionine = a 5-methoxy-2-methyl-3-(all-trans-polyprenyl)benzene-1,4-diol + S-adenosyl-L-homocysteine + H(+) [RHEA:28286]
